Organism: Camellia sinensis
Source: TeaCyc enzyme list, placed on PMN pathways by enzyme name (computationally predicted pathway/genome database)

Reaction steps:
1. a CDP-diacylglycerol + sn-glycerol 3-phosphate => CMP + a phosphatidylglycerophosphate + H+ (EC 2.7.8.5)
   enzyme: phosphatidylglycerophosphate synthase, encoded by CSS0020457, CSS0002693, CSS0038783
2. a phosphatidylglycerophosphate + H2O => a phosphatidylglycerol + phosphate (EC 3.1.3.27)
   enzyme: phosphatidylglycerophosphatase, encoded by CSS0038062
3. a CDP-diacylglycerol + a phosphatidylglycerol => a cardiolipin + CMP + H+ (EC 2.7.8.41)
   enzyme: cardiolipin synthase, encoded by CSS0017809

Genes (5): CSS0020457, CSS0002693, CSS0038783, CSS0038062, CSS0017809

Pathway name: cardiolipin biosynthesis II

Identifier: PWY-5269
Pathway class: Cardiolipin Biosynthesis
Linked pathways: a CDP-diacylglycerol -> CDP-diacylglycerol biosynthesis I
Evidence in the reference record: computational

Summary (from the reference record of this pathway):
a cardiolipin is an anionic membrane phospholipid. Along with phosphatidylglycerol, the anionic lipids are important for the biogenesis and function of membranes. Cardiolipin is present in the plasma membrane of bacteria and in the mitochondrial membrane in eukaryotes. A main difference exists between bacterial and eukaryotic cardiolipin biosynthesis; In bacteria cardiolipin is formed by the condensation of two molecules of a phosphatidylglycerol, while in eukaryotes it is formed from one molecule of a CDP-diacylglycerol and one molecule of a phosphatidylglycerol. In all eukaryotes, cardiolipin biosynthesis occurs in the inner mitochondrial membrane [PMID 15811335]. In mung bean mitochondria, the phosphatidylglycerolphosphate phosphatase activity is much higher than the phosphatidylglycerolphosphate synthase activity, resulting in a quick turn over of phosphatidylglycerolphosphate to phosphatidylglycerol [PMID 12232283]. In fact, phosphatidylglycerolphosphate is not detected in mitochondrial membranes of mung beans. It is noteworthy that, in addition to being synthesized in mitochondria, phosphatidylglycerol may also be imported from the endoplasmic reticulum to serve as the cardiolipin precursor [PMID 12609031]. The reaction catalyzed by phosphatidylglycerolphosphate synthase is the rate-limiting step of cardiolipin biosynthesis.
